O-Antigen nucleotide sugar biosynthesis - Mycolicibacterium flavescens
KEGG pathway mflv00541
Organism: Mycolicibacterium flavescens (Prokaryotes > Bacteria > Actinomycetota > Mycolicibacterium)
Genes are placed on KEGG's reference pathway by orthology. The organism may not use every step.
Class: Metabolism > Glycan biosynthesis and metabolism

dTDP-L-Rha biosynthesis, Glc-1P => dTDP-L-Rha (module M00793, complete in this genome)
Step 1: D-Glucose 1-phosphate => dTDP-glucose. dTTP + D-Glucose 1-phosphate <=> Diphosphate + dTDP-glucose (R02328, EC 2.7.7.24). Catalysed by glucose-1-phosphate thymidylyltransferase: rmlA (NCTC10271_04180).
Step 2: dTDP-glucose => dTDP-4-oxo-6-deoxy-D-glucose. dTDP-glucose <=> dTDP-4-oxo-6-deoxy-D-glucose + H2O (R06513, EC 4.2.1.46). Catalysed by dTDP-glucose 4,6-dehydratase: rmlB_3 (NCTC10271_04179), rmlB_1 (NCTC10271_01677), strE_2 (NCTC10271_03898).
Step 3: dTDP-4-oxo-6-deoxy-D-glucose <=> dTDP-4-dehydro-beta-L-rhamnose (R06514, EC 5.1.3.13). Catalysed by dTDP-4-dehydrorhamnose 3,5-epimerase/reductase: rfbC (NCTC10271_04178).
Step 4: dTDP-4-dehydro-beta-L-rhamnose => dTDP-L-rhamnose. dTDP-L-rhamnose + NADP+ <=> dTDP-4-dehydro-beta-L-rhamnose + NADPH + H+ (R02777, EC 1.1.1.133). Catalysed by dTDP-4-dehydrorhamnose reductase: rmlD (NCTC10271_03868); dTDP-4-dehydrorhamnose 3,5-epimerase/reductase: rfbC.

Further reactions
- UDP-glucose => UDP-glucuronate. UDP-glucose + H2O + 2 NAD+ <=> UDP-glucuronate + 2 NADH + 2 H+ (R00286, EC 1.1.1.22). Catalysed by UDPglucose 6-dehydrogenase: ywqF (NCTC10271_04681), tuaD (NCTC10271_03890).
- D-Glucose 1-phosphate <=> UDP-glucose. UTP + D-Glucose 1-phosphate <=> Diphosphate + UDP-glucose (R00289, EC 2.7.7.9). Catalysed by UTP--glucose-1-phosphate uridylyltransferase: gtaB (NCTC10271_00928).
- N-Acetyl-alpha-D-glucosamine 1-phosphate => UDP-N-acetyl-alpha-D-glucosamine. UTP + N-Acetyl-alpha-D-glucosamine 1-phosphate <=> Diphosphate + UDP-N-acetyl-alpha-D-glucosamine (R00416, EC 2.7.7.23). Catalysed by bifunctional UDP-N-acetylglucosamine pyrophosphorylase / glucosamine-1-phosphate N-acetyltransferase: glmU (NCTC10271_00975).

Other genes on the map
- galE_4 (NCTC10271_04472): NAD-dependent epimerase/dehydratase [K01784; EC 5.1.3.2]
- galE_5 (NCTC10271_04607): UDP-glucose 4-epimerase [K01784; EC 5.1.3.2]
- galE_1 (NCTC10271_00393): UDP-glucose-4-epimerase [K01784; EC 5.1.3.2]
- NCTC10271_00691: nucleoside-diphosphate-sugar epimerase [K01784; EC 5.1.3.2]
- glf (NCTC10271_00203): UDP-galactopyranose mutase [K01854; EC 5.4.99.9]
- NCTC10271_01530: NAD-dependent epimerase/dehydratase [K08679; EC 5.1.3.6]
- manA (NCTC10271_03857): mannose-6-phosphate isomerase [K01809; EC 5.3.1.8]
- algC (NCTC10271_03859): phosphomannomutase [K01840; EC 5.4.2.8]
- NCTC10271_03928: phosphomannomutase [K01840; EC 5.4.2.8]

Modules complete in this genome
- dTDP-L-Rha biosynthesis, Glc-1P => dTDP-L-Rha (M00793)
